Organism: Arenibacter algicola SMS7, genome GCF_002234495.1 (Bacteroidota); 35 of 67 orthologous groups of one pathway present.

- DusA, tRNA-dihydrouridine synthase (COG0042; EC 1.3.1.91): AREALGSMS7_RS06605 (WP_031446073.1, 331 aa)
- MiaA, tRNA A37 N6-isopentenylltransferase MiaA (COG0324; EC 2.5.1.75): AREALGSMS7_RS22715 (WP_093980188.1, 303 aa)
- MiaB, tRNA A37 methylthiotransferase MiaB (COG0621; EC 2.8.4.3): AREALGSMS7_RS03510 (WP_093980459.1, 481 aa), AREALGSMS7_RS19245 (WP_031443899.1, 442 aa), AREALGSMS7_RS24195 (WP_093980388.1, 435 aa)
- MiaE, tRNA isopentenyl-2-thiomethyl-A37 hydroxylase MiaE (COG4445): AREALGSMS7_RS13890 (WP_031442966.1, 193 aa), AREALGSMS7_RS15215 (WP_031443195.1, 193 aa)
- TsaB, tRNA A37 threonylcarbamoyladenosine modification protein TsaB (COG1214): AREALGSMS7_RS11265 (WP_093978412.1, 223 aa)
- TsaC, tRNA A37 threonylcarbamoyladenosine synthetase subunit TsaC/SUA5/YrdC (COG0009; EC 2.7.7.87): AREALGSMS7_RS16345 (WP_093979179.1, 186 aa), AREALGSMS7_RS19050 (WP_031443859.1, 206 aa)
- TsaD, tRNA A37 threonylcarbamoyltransferase TsaD (COG0533; EC 2.3.1.234): AREALGSMS7_RS00890 (WP_093976897.1, 341 aa)
- TsaE, tRNA A37 threonylcarbamoyladenosine biosynthesis protein TsaE (COG0802): AREALGSMS7_RS20895 (WP_093979881.1, 136 aa)
- TcdA, tRNA A37 threonylcarbamoyladenosine dehydratase (COG1179): AREALGSMS7_RS16970 (WP_093979278.1, 392 aa)
- TrmB, tRNA G46 N7-methylase TrmB (COG0220; EC 2.1.1.33): AREALGSMS7_RS04230 (WP_093977378.1, 223 aa)
- TrmD, tRNA G37 N-methylase TrmD (COG0336; EC 2.1.1.228): AREALGSMS7_RS22930 (WP_093980217.1, 225 aa)
- MnmA, tRNA U34 2-thiouridine synthase MnmA/TrmU, contains the PP-loop ATPase domain (COG0482; EC 2.8.1.13): AREALGSMS7_RS13655 (WP_031442919.1, 396 aa)
- MnmC, tRNA U34 5-methylaminomethyl-2-thiouridine-forming methyltransferase MnmC (COG4121; EC 2.1.1.61): AREALGSMS7_RS23555 (WP_093980304.1, 221 aa)
- MnmE, tRNA U34 5-carboxymethylaminomethyl modifying GTPase MnmE/TrmE (COG0486): AREALGSMS7_RS16135 (WP_093979153.1, 465 aa)
- MnmG, tRNA U34 5-carboxymethylaminomethyl modifying enzyme MnmG/GidA (COG0445): AREALGSMS7_RS06830 (WP_093977770.1, 622 aa)
- PcnB, tRNA nucleotidyltransferase/poly(A) polymerase (COG0617; EC 2.7.7.72): AREALGSMS7_RS16340 (WP_093979178.1, 474 aa)
- QueA, S-adenosylmethionine:tRNA-ribosyltransferase-isomerase (queuine synthetase) (COG0809; EC 2.4.99.17): AREALGSMS7_RS12095 (WP_093978544.1, 349 aa)
- QueD, 6-pyruvoyl-tetrahydropterin synthase (COG0720; EC 4.1.2.50): AREALGSMS7_RS05330 (WP_031445794.1, 149 aa), AREALGSMS7_RS24345 (WP_093980405.1, 135 aa)
- QueE, 7-carboxy-7-deazaguanine synthase NrdG/QueE (COG0602; EC:4.3.99.3): AREALGSMS7_RS01120 (WP_093976931.1, 210 aa)
- QueG, Epoxyqueuosine reductase QueG (queuosine biosynthesis) (COG1600; EC 1.17.99.6): AREALGSMS7_RS11145 (WP_093978398.1, 306 aa)
- SpoU, tRNA G18 (ribose-2'-O)-methylase SpoU (COG0566; EC 2.1.1.34): AREALGSMS7_RS01610 (WP_093976987.1, 246 aa), AREALGSMS7_RS11845 (WP_093978511.1, 176 aa), AREALGSMS7_RS12380 (WP_093978585.1, 240 aa), AREALGSMS7_RS23135 (WP_093980239.1, 218 aa), AREALGSMS7_RS23740 (WP_093980334.1, 269 aa)
- TadA, tRNA(Arg) A34 adenosine deaminase TadA (COG0590; EC 3.5.4.33): AREALGSMS7_RS07755 (WP_031441860.1, 149 aa)
- RluF, tRNA(Tyr)-35 pseudouridylate synthase RluF (COG1187): AREALGSMS7_RS03910 (WP_031445513.1, 280 aa), AREALGSMS7_RS13575 (WP_093978761.1, 244 aa), AREALGSMS7_RS21645 (WP_093980027.1, 200 aa)
- Tgt, Queuine/archaeosine tRNA-ribosyltransferase (COG0343; EC 2.4.2.29): AREALGSMS7_RS24055 (WP_093980367.1, 376 aa)
- TilS, tRNA(Ile)-lysidine synthase TilS/MesJ or tRNA-C32 2-thiocytidine synthase TtcA (COG0037; EC 6.3.4.19;EC 2.8.1.-): AREALGSMS7_RS20335 (WP_093979804.1, 434 aa)
- Trm4, tRNA-C34 or C48 C5-methylase Trm4/Trm9 (COG0144; EC:2.1.1.229;EC 2.1.1.-): AREALGSMS7_RS21900 (WP_031444374.1, 407 aa)
- TrmA, tRNA/tmRNA/rRNA uracil-C5-methylase, TrmA/RlmC/RlmD family (COG2265; EC 2.1.1.35;EC 2.1.1.189;EC 2.1.1.190): AREALGSMS7_RS00915 (WP_093976900.1, 392 aa), AREALGSMS7_RS23900 (WP_093980717.1, 471 aa)
- CmoB, tRNA-U34 carboxymethyltransferase CmoB (COG0500; EC 2.5.1.-): AREALGSMS7_RS17855 (WP_093979419.1, 227 aa), AREALGSMS7_RS23405 (WP_093980284.1, 345 aa), AREALGSMS7_RS24085 (WP_093980372.1, 195 aa)
- CmoM, tRNA-U34 5-carboxymethoxyuridine methylase CmoM (COG2227; EC:2.1.1.-): AREALGSMS7_RS00855 (WP_093976894.1, 237 aa), AREALGSMS7_RS06835 (WP_093977771.1, 276 aa), AREALGSMS7_RS10440 (WP_093978314.1, 284 aa), AREALGSMS7_RS16620 (WP_093979217.1, 220 aa)
- TapT, tRNA-U47 aminocarboxypropyltransferase TapT (COG1187; EC:2.5.1.25): AREALGSMS7_RS03910 (WP_031445513.1, 280 aa), AREALGSMS7_RS13575 (WP_093978761.1, 244 aa), AREALGSMS7_RS21645 (WP_093980027.1, 200 aa)
- TrmN6, tRNA1(Val) A37 N6-methylase TrmN6 (COG4123; EC 2.1.1.223): AREALGSMS7_RS09355 (WP_093978142.1, 237 aa)
- TrmR, tRNA 5-hydroxyU34 O-methylase TrmR/YrrM (COG4122; EC 2.1.1.-): AREALGSMS7_RS00530 (WP_093976846.1, 213 aa)
- Trm14, tRNA-G6 N2-methylase Trm14 (COG0116; EC 2.1.1.256): AREALGSMS7_RS23920 (WP_093980355.1, 387 aa)
- TruA, tRNA-U38,U39,U40 pseudouridine synthase TruA (COG0101; EC 5.4.99.12): AREALGSMS7_RS14370 (WP_093978873.1, 250 aa), AREALGSMS7_RS21030 (WP_093979917.1, 261 aa)
- TruB, tRNA-U55 pseudouridine synthase TruB (COG0130; EC 5.4.99.25): AREALGSMS7_RS04170 (WP_093977369.1, 231 aa)
Not found in this genome: Bud32 (COG3642), Pcc1 (COG2892), Trm11 (COG1041), QueC (COG0603), QueFC (COG0780), CCA1 (COG1746), Cgi121 (COG1617), Gcd14 (COG2519), Pus10 (COG1258), SEN2 (COG1676), SelU (COG2603), Tan1 (COG1818), Thg1 (COG4021), TiaS (COG1571), TmcA (COG1444), TmcAL (COG1323), Trl1 (COG5324), Trm5 (COG2520), Trm7 (COG0293), TrmFO (COG1206), TrmJ (COG0565), Dcm (COG0270), TrmK (COG2384), TrmL (COG0219), TrmO (COG1720), TrmY (COG1901), Trm1 (COG1867), Trm10 (COG2419), TruD (COG0585), Tyw1 (COG0731), Tyw3 (COG1590),  (COG2117)

Pathway or system: tRNA modification.
